Organism: Lotus japonicus
Source: MapMan bin assignment (PLAZA 5.0)

Genes assigned to this bin (2):
- Lj6g0003849
- Lj6g0026578

MapMan bin: Nucleotide metabolism > deoxynucleotides > salvage pathway > thymidine kinase (TK1)
Identifier: 6.3.2.1
Parent bin: Nucleotide metabolism > deoxynucleotides > salvage pathway
